Protein glycosylation in Bradyrhizobium shewense

Class: Protein modification. Proteins placed by automatic annotation (unreviewed entries).

Other members. Genes: GA0061098_1004120 (A0A1C3VEU2), GA0061098_100693 (A0A1C3VZP4)
